Tetrahydrofolate interconversion in Heliornis fulica

Class: One-carbon metabolism. Proteins placed by automatic annotation (unreviewed entries).

Member: glycine hydroxymethyltransferase (EC 2.1.2.1). Genes: Shmt1 (HELFUL_R04977, A0A7L2B9V2)
  (6R)-5,10-methylene-5,6,7,8-tetrahydrofolate + glycine + H2O = (6S)-5,6,7,8-tetrahydrofolate + L-serine [RHEA:15481]
Member: methylenetetrahydrofolate reductase (NADPH) (EC 1.5.1.53); methylenetetrahydrofolate reductase [NAD(P)H] (EC 1.5.1.20). Genes: Mthfr (HELFUL_R11787, A0A7L2B7J0)
  (6S)-5-methyl-5,6,7,8-tetrahydrofolate + NADP(+) = (6R)-5,10-methylene-5,6,7,8-tetrahydrofolate + NADPH + H(+) [RHEA:19817]
Member: formate--tetrahydrofolate ligase (EC 6.3.4.3). Genes: Mthfd1l (HELFUL_R03805, A0A7L2AX92)
  (6S)-5,6,7,8-tetrahydrofolate + formate + ATP = (6R)-10-formyltetrahydrofolate + ADP + phosphate [RHEA:20221]
Member: methenyltetrahydrofolate cyclohydrolase (EC 3.5.4.9); formate--tetrahydrofolate ligase (EC 6.3.4.3). Genes: Mthfd1 (HELFUL_R02166, A0A7L2AZQ7)
  (6R)-5,10-methenyltetrahydrofolate + H2O = (6R)-10-formyltetrahydrofolate + H(+) [RHEA:23700]
  (6S)-5,6,7,8-tetrahydrofolate + formate + ATP = (6R)-10-formyltetrahydrofolate + ADP + phosphate [RHEA:20221]
